Fatty acids biosynthesis in Phototrophicus methaneseepsis ZRK33

Genome GCF_015500095.1 (Chloroflexota); 10 of 15 orthologous groups present.

- FabD, Malonyl CoA-acyl carrier protein transacylase (COG0331; EC 2.3.1.39): G4Y79_RS13210 (WP_195168746.1, 326 aa)
  holo-[ACP] + malonyl-CoA = malonyl-[ACP] + CoA
- FabH, 3-oxoacyl-[acyl-carrier-protein] synthase III (COG0332; EC 2.3.1.41;EC 2.3.1.180): G4Y79_RS17530 (WP_195169553.1, 398 aa), G4Y79_RS20085 (WP_195170034.1, 337 aa)
  a fatty acyl-[ACP] + malonyl-[ACP] + H(+) = a 3-oxoacyl-[ACP] + holo-[ACP] + CO2; malonyl-[ACP] + acetyl-CoA + H(+) = 3-oxobutanoyl-[ACP] + CO2 + CoA
- FabG, 3-oxoacyl-[acyl-carrier-protein] reductase (COG1028; EC 1.1.1.100): G4Y79_RS00685 (WP_195170990.1, 729 aa), G4Y79_RS02520 (WP_195171336.1, 260 aa), G4Y79_RS03760 (WP_195171577.1, 274 aa), G4Y79_RS05485 (WP_195171897.1, 256 aa), G4Y79_RS07100 (WP_195172197.1, 260 aa), G4Y79_RS08425 (WP_195172449.1, 255 aa), G4Y79_RS11290 (WP_228845483.1, 289 aa), G4Y79_RS11965 (WP_195173110.1, 238 aa), G4Y79_RS12315 (WP_228845221.1, 288 aa), G4Y79_RS12320 (WP_195168577.1, 291 aa), G4Y79_RS12720 (WP_195168651.1, 248 aa), G4Y79_RS14240 (WP_195168942.1, 263 aa), G4Y79_RS19325 (WP_195169891.1, 265 aa), G4Y79_RS20135 (WP_195170044.1, 273 aa), G4Y79_RS20140 (WP_195170045.1, 232 aa), G4Y79_RS21160 (WP_195170235.1, 272 aa), G4Y79_RS21855 (WP_195170367.1, 246 aa), G4Y79_RS22510 (WP_195170493.1, 253 aa)
  a (3R)-hydroxyacyl-[ACP] + NADP(+) = a 3-oxoacyl-[ACP] + NADPH + H(+)
- FabI, Enoyl-[acyl-carrier-protein] reductase (COG0623; EC 1.3.1.9): G4Y79_RS21190 (WP_195170241.1, 271 aa)
  a 2,3-saturated acyl-[ACP] + NAD(+) = a (2E)-enoyl-[ACP] + NADH + H(+)
- FabB, 3-oxoacyl-[acyl-carrier-protein] synthase (COG0304; EC 2.3.1.41): G4Y79_RS17250 (WP_195169504.1, 414 aa), G4Y79_RS17525 (WP_228845292.1, 419 aa)
  a fatty acyl-[ACP] + malonyl-[ACP] + H(+) = a 3-oxoacyl-[ACP] + holo-[ACP] + CO2
- PaaJ, Acetyl-CoA acetyltransferase (COG0183; EC 2.3.1.9): G4Y79_RS16235 (WP_195169323.1, 389 aa), G4Y79_RS18115 (WP_195169662.1, 402 aa), G4Y79_RS20150 (WP_195170047.1, 394 aa)
  2 acetyl-CoA = acetoacetyl-CoA + CoA
- FadB, 3-hydroxyacyl-CoA dehydrogenase (COG1250; EC 1.1.1.35): G4Y79_RS20145 (WP_195170046.1, 798 aa)
  a (3S)-3-hydroxyacyl-CoA + NAD(+) = a 3-oxoacyl-CoA + NADH + H(+)
- CaiD, Enoyl-CoA hydratase/carnithine racemase (COG1024; EC 4.2.1.17;EC 4.2.1.149): G4Y79_RS13175 (WP_195168739.1, 267 aa), G4Y79_RS18165 (WP_195169672.1, 265 aa), G4Y79_RS20145 (WP_195170046.1, 798 aa), G4Y79_RS21075 (WP_195170218.1, 292 aa)
  (1) a 4-saturated-(3S)-3-hydroxyacyl-CoA = a (3E)-enoyl-CoA + H2O. (2) a (3S)-3-hydroxyacyl-CoA = a (2E)-enoyl-CoA + H2O; (R)-carnitinyl-CoA = crotonobetainyl-CoA + H2O
- CaiA, Acyl-CoA dehydrogenase (COG1960; EC 1.3.99.-): G4Y79_RS11200 (WP_195172969.1, 390 aa), G4Y79_RS12100 (WP_195173134.1, 410 aa), G4Y79_RS24285 (WP_195170834.1, 394 aa)
- AcpP, Acyl carrier protein (COG0236): G4Y79_RS15905 (WP_195169259.1, 78 aa)
Not found in this genome: AccA (COG0825), AccB (COG0511), AccC (COG0439), AccD (COG0777), FabA (COG0764)
